TRNA-queuosine biosynthesis in Psittacicella melopsittaci

Class: tRNA modification. Proteins placed by automatic annotation (unreviewed entries).

Member: tRNA-guanosine(34) preQ1 transglycosylase (EC 2.4.2.29). Genes: tgt (CJP74_02355, A0A3A1YAZ6)
  7-aminomethyl-7-carbaguanine + guanosine(34) in tRNA = 7-aminomethyl-7-carbaguanosine(34) in tRNA + guanine [RHEA:24104]
Member: epoxyqueuosine reductase (EC 1.17.99.6). Genes: queH (CJP74_04085, A0A3A1Y4R4)
  epoxyqueuosine(34) in tRNA + AH2 = queuosine(34) in tRNA + A + H2O [RHEA:32159]
